MapMan bin: Protein biosynthesis > ribosome biogenesis > small ribosomal subunit (SSU) > SSU proteome > component RPS15a
Species: Oryza sativa ssp. indica
Database: MapMan bin assignment (PLAZA 5.0)
Identifier: 17.1.3.1.17
Parent bin: Protein biosynthesis > ribosome biogenesis > small ribosomal subunit (SSU) > SSU proteome

Genes assigned to this bin (3):
- OsR498G0713727400.01
- OsR498G0203348200.01
- OsR498G0203805100.01
